MapMan bin: Cell wall organisation > sporopollenin > biosynthesis > transcriptional key regulator (MS188)
Species: Aquilegia oxysepala
Database: MapMan bin assignment (PLAZA 5.0)
Identifier: 21.8.1.2
Parent bin: Cell wall organisation > sporopollenin > biosynthesis

Genes assigned to this bin (1):
- Aqoxy4G02280
